Bacterial secretion system - Neisseria musculi
KEGG pathway nmus03070
Organism: Neisseria musculi (Prokaryotes > Bacteria > Betaproteobacteria > Neisseria)
Projected from a reference pathway through KEGG orthologs, so not all of it need apply to this organism.
Class: Environmental Information Processing > Membrane transport

[Genes]
* H7A79_1721: outer membrane efflux family protein [K12340]
* secD (H7A79_1309): protein-export membrane protein SecD [K03072]
* secF (H7A79_1310): protein-export membrane protein SecF [K03074]
* secE (H7A79_1890): preprotein translocase SecE subunit [K03073]
* secY (H7A79_2566): preprotein translocase SecY subunit [K03076]
* yajC (H7A79_1308): preprotein translocase YajC subunit [K03210]
* yidC (H7A79_2788): membrane protein insertase YidC/Oxa1 family N-terminal domain [K03217]
* secA (H7A79_2519): preprotein translocase SecA subunit [K03070; EC 7.4.2.8]
* ftsY (H7A79_1919): signal recognition particle-docking protein FtsY [K03110]
* secB (H7A79_2021): protein-export chaperone SecB [K03071]
* ffh (H7A79_2424): signal recognition particle protein [K03106; EC 3.6.5.4]
* tatA (H7A79_0442): twin arginine-targeting translocase TatA/E family protein [K03116]
* tatB (H7A79_0443): twin arginine-targeting protein translocase TatB [K03117]
* tatC (H7A79_0444): twin arginine-targeting protein translocase TatC [K03118]
* H7A79_0243: type IV secretory pathway VirB3-like family protein [K03198]
* H7A79_0471: type IV secretory pathway VirB3-like family protein [K03198]
* H7A79_0245: type IV secretion system family protein [K03200]
* H7A79_0473: type IV secretion system family protein [K03200]
* H7A79_0479: conjugal transfer family protein [K03204]
* H7A79_0247: trbL/VirB6 plasmid conjugal transfer family protein [K03201]
* H7A79_0474: trbL/VirB6 plasmid conjugal transfer family protein [K03201]
* H7A79_0251: virB8 family protein [K03203]
* H7A79_0478: virB8 family protein [K03203]
* H7A79_0480: bacterial conjugation TrbI-like family protein [K03195]
* H7A79_0244: AAA-like domain protein [K03199; EC 7.4.2.8]
* H7A79_0472: AAA-like domain protein [K03199; EC 7.4.2.8]
* virB11 (H7A79_0482): P-type DNA transfer ATPase VirB11 [K03196; EC 7.4.2.8]
* H7A79_0485: type IV secretory system Conjugative DNA transfer family protein [K03205; EC 7.4.2.8]
